# Predicted complex JRK-MCM8-VWA5A
Organism: Homo sapiens
Complex Portal accession: CPX-16954

Components:
VWA5A (von Willebrand factor A domain-containing protein 5A, UniProt O00534)
JRK (Jerky protein homolog, UniProt O75564)
MCM8 (DNA helicase MCM8, UniProt Q9UJA3)

hu.MAP: huMAP3_11875.1
Evidence: machine learning method evidence used in automatic assertion (ECO:0008004)